# Chromatin organisation > histone chaperone activities > histone chaperone (ASF1)

Organism: Aquilegia oxysepala
Source: MapMan bin assignment (PLAZA 5.0)

Genes assigned to this bin (1):
- Aqoxy3G03986

Identifier: 12.2.4
Parent bin: Chromatin organisation > histone chaperone activities
